Proline biosynthesis in Spirosoma linguale DSM 74

Genome GCA_000024525.1 (Bacteroidota); 3 of 4 orthologous groups present.

- ProB, Glutamate 5-kinase (COG0263; EC 2.7.2.11): Slin_0426 (ADB36490.1, 359 aa)
- ProA, Gamma-glutamyl phosphate reductase (COG0014; EC 1.2.1.41): Slin_0425 (ADB36489.1, 416 aa)
- ProC, Pyrroline-5-carboxylate reductase (COG0345; EC 1.5.1.2): Slin_5956 (ADB41918.1, 267 aa)
Not found in this genome: OCDMu (COG2423)
